Organism: Leptothrix cholodnii SP-6, genome GCF_000019785.1 (Betaproteobacteria); 6 of 8 orthologous groups of one pathway present.

- Zwf, Glucose-6-phosphate dehydrogenase (COG0364; EC 1.1.1.49): LCHO_RS16885 (WP_012348392.1, 485 aa)
  D-glucose 6-phosphate + NADP(+) = 6-phospho-D-glucono-1,5-lactone + NADPH + H(+)
- Rpe, Ribulose-5-phosphate 3-epimerase (COG0036; EC 5.1.3.1): LCHO_RS18695 (WP_012348757.1, 225 aa), LCHO_RS19425 (WP_012348899.1, 228 aa)
  D-ribulose 5-phosphate = D-xylulose 5-phosphate
- RpiA, Ribose 5-phosphate isomerase A (COG0120; EC 5.3.1.6): LCHO_RS05285 (WP_012346087.1, 220 aa)
  aldehydo-D-ribose 5-phosphate = D-ribulose 5-phosphate
- RpiB, Ribose 5-phosphate isomerase B (COG0698; EC 5.3.1.6): LCHO_RS02065 (WP_012345447.1, 149 aa)
  aldehydo-D-ribose 5-phosphate = D-ribulose 5-phosphate
- TktA, Transketolase (COG0021; EC 2.2.1.1): LCHO_RS01100 (WP_012345257.1, 681 aa), LCHO_RS18680 (WP_012348754.1, 675 aa)
  D-sedoheptulose 7-phosphate + D-glyceraldehyde 3-phosphate = aldehydo-D-ribose 5-phosphate + D-xylulose 5-phosphate
- TalB, Transaldolase (COG0176; EC 2.2.1.2): LCHO_RS04675 (WP_012345969.1, 221 aa), LCHO_RS16880 (WP_012348391.1, 315 aa), LCHO_RS23845 (WP_223210537.1, 353 aa)
  D-sedoheptulose 7-phosphate + D-glyceraldehyde 3-phosphate = D-erythrose 4-phosphate + beta-D-fructose 6-phosphate
Not found in this genome: Pgl (COG0363), Gnd (COG0362)

Pathway or system: Pentose phosphate pathway.
